Traes_6DL_E7910DD23 targets (part 2 of 2)
Triticum aestivum, PlantRegMap

Genes with the motif in their promoter, continued:
Traes_3AS_26C0BDFE4, Traes_3AS_360046B1D, Traes_3AS_464001B0A, Traes_3AS_482CDB73B, Traes_3AS_498FA9734, Traes_3AS_4F430404B, Traes_3AS_513ECA560, Traes_3AS_589C85FBF, Traes_3AS_68529BA25, Traes_3AS_6A6D4F62A, Traes_3AS_71D103050, Traes_3AS_84A1C895E, Traes_3AS_94E185821, Traes_3AS_9CE75153C, Traes_3AS_9DE0991AB, Traes_3AS_A2CECBF17, Traes_3AS_A621195BE, Traes_3AS_ACC13CC21, Traes_3AS_B7271BB4C, Traes_3AS_B93C52905, Traes_3AS_BB8C58BB0, Traes_3AS_C18A1DAA7, Traes_3AS_C8F31428A, Traes_3AS_D3AB86262, Traes_3AS_D687968CC,
Traes_3AS_E696A41F8, Traes_3AS_F5358BECC, Traes_3AS_FD2CCD570, Traes_3B_102213137, Traes_3B_1A3611441, Traes_3B_1A36114411, Traes_3B_22F164BA0, Traes_3B_35BE8A7AE, Traes_3B_3B6A8DEEF, Traes_3B_48BD5F0EE, Traes_3B_58E3B5130, Traes_3B_5F61B7D96, Traes_3B_6DFE37F47, Traes_3B_ADAE63DE3, Traes_3B_BE5E7B360, Traes_3B_DF44499A6, Traes_3B_DF44499A61, Traes_3DL_0284E68CC1, Traes_3DL_19AC8A40A, Traes_3DL_1D05C4066, Traes_3DL_1DB127872, Traes_3DL_1FDE5976C, Traes_3DL_256BB115D, Traes_3DL_298596623, Traes_3DL_33D66A42E,
Traes_3DL_33FB613EE, Traes_3DL_397A54CD3, Traes_3DL_3CD160C42, Traes_3DL_41ECD85B0, Traes_3DL_47CD28500, Traes_3DL_4A6765AB0, Traes_3DL_5625A45DD, Traes_3DL_568CB5E5D, Traes_3DL_5E8D1FEEA, Traes_3DL_609DF5484, Traes_3DL_615BACC27, Traes_3DL_61D2FC021, Traes_3DL_68BC65ED4, Traes_3DL_6DFE37F47, Traes_3DL_7AEA1F23D, Traes_3DL_7DCAFDAE0, Traes_3DL_88F05A7D4, Traes_3DL_8C5C2B64B, Traes_3DL_8FB4A186E, Traes_3DL_996DED347, Traes_3DL_9B95CA291, Traes_3DL_A3057429A, Traes_3DL_AAEC6A5BA, Traes_3DL_AC28A2FF4, Traes_3DL_B5AC37ED4,
Traes_3DL_BBE6A3BEC, Traes_3DL_DF44499A6, Traes_3DL_DF44499A61, Traes_3DL_DFEA98709, Traes_3DL_E6FABA03C, Traes_3DL_E7165AB7A, Traes_3DL_EA334F981, Traes_3DL_F176C8306, Traes_3DL_F454523781, Traes_3DL_FC1A52B36, Traes_3DL_FEE854899, Traes_3DS_0355E185B, Traes_3DS_17204FECA, Traes_3DS_19B241D9E, Traes_3DS_31F9C564F, Traes_3DS_3E67CC0B7, Traes_3DS_3FA888E24, Traes_3DS_5A21E47BA, Traes_3DS_62F77951B, Traes_3DS_65E79A98C, Traes_3DS_676262AEC, Traes_3DS_86683454D, Traes_3DS_8863F850A, Traes_3DS_A7B7C8074, Traes_3DS_B6A471CAA,
Traes_3DS_CA36A3840, Traes_3DS_D3B6F2800, Traes_3DS_D87562995, Traes_3DS_DCAE611D4, Traes_3DS_DD1FCDEB4, Traes_3DS_DDBD203CF, Traes_3DS_EBBE6E76C, Traes_3DS_F454193DA, Traes_4AL_045792989, Traes_4AL_0F1F293DE, Traes_4AL_0F27C08FE, Traes_4AL_13B109445, Traes_4AL_1983DA267, Traes_4AL_1BFBF9BAB, Traes_4AL_1CA990EDF, Traes_4AL_20224E98A, Traes_4AL_23F5325B3, Traes_4AL_2571194AB1, Traes_4AL_2571194AB2, Traes_4AL_2D499E602, Traes_4AL_314A51CED, Traes_4AL_3A4B86F31, Traes_4AL_3D862C090, Traes_4AL_42EF20367, Traes_4AL_45E27280D,
Traes_4AL_46280BD97, Traes_4AL_4653F40EF, Traes_4AL_4954CD38D, Traes_4AL_495BDF779, Traes_4AL_4D2B2F4F8, Traes_4AL_4FC95187D, Traes_4AL_5319DD7C1, Traes_4AL_538993FFD, Traes_4AL_58194AF33, Traes_4AL_5A36CB59C, Traes_4AL_5A95E58C0, Traes_4AL_5B57E68B4, Traes_4AL_62A3C8525, Traes_4AL_64C5A9749, Traes_4AL_64C845AE6, Traes_4AL_64F21B195, Traes_4AL_6BCC55248, Traes_4AL_6D2F18960, Traes_4AL_72ECC7747, Traes_4AL_747A18E53, Traes_4AL_7483FB318, Traes_4AL_74ADEA6C4, Traes_4AL_761BE525C, Traes_4AL_7B7DBF916, Traes_4AL_7D67D485A,
Traes_4AL_80E3D678B, Traes_4AL_81EF65E93, Traes_4AL_917B4B681, Traes_4AL_97514210E, Traes_4AL_9D135B3B2, Traes_4AL_A12001492, Traes_4AL_A494372EB, Traes_4AL_A5AC2BDF2, Traes_4AL_AC718BE74, Traes_4AL_AF98E785A, Traes_4AL_B06CE341F, Traes_4AL_B0ABF8863, Traes_4AL_B1EF77D9E, Traes_4AL_B34211946, Traes_4AL_B6BE370B4, Traes_4AL_BD4636D74, Traes_4AL_C4C082F05, Traes_4AL_C863DCEDC, Traes_4AL_C9E141215, Traes_4AL_D4BC3C97A, Traes_4AL_D5CBCD6811, Traes_4AL_D6A5299A1, Traes_4AL_D867856B8, Traes_4AL_DF44499A6, Traes_4AL_E5490C0D0,
Traes_4AL_E97C52ABB, Traes_4AL_EB71474C1, Traes_4AL_ECDC28996, Traes_4AL_F35369E96, Traes_4AL_F5F1DD3F0, Traes_4AL_F60C6A5D0, Traes_4AL_F6C9E9487, Traes_4AS_0043097E5, Traes_4AS_0A4AE3455, Traes_4AS_0C9282F0B, Traes_4AS_0D2D3EC13, Traes_4AS_12D136E9D, Traes_4AS_13CE9F8B7, Traes_4AS_1EEC3AC50, Traes_4AS_245D85DEA, Traes_4AS_2C38A16A4, Traes_4AS_305AC9BFD, Traes_4AS_349C5B246, Traes_4AS_3A0BFEDF9, Traes_4AS_3E615308D, Traes_4AS_4348EDC8F, Traes_4AS_4BD36D21D, Traes_4AS_56D70CD23, Traes_4AS_56D70CD231, Traes_4AS_652FCBEE4,
Traes_4AS_6C3949109, Traes_4AS_6DA7ECA49, Traes_4AS_6E7C4CDB4, Traes_4AS_6E7C4CDB41, Traes_4AS_705FE3DAC, Traes_4AS_773C02521, Traes_4AS_9A1DC1B62, Traes_4AS_9E8A0D8FD, Traes_4AS_A252F5A9E, Traes_4AS_A322DBCB0, Traes_4AS_A4405219A, Traes_4AS_AA04F1754, Traes_4AS_B25B75944, Traes_4AS_B3AE0219F, Traes_4AS_BC0037B12, Traes_4AS_D763D08C2, Traes_4AS_E8808D9AF, Traes_4AS_EC04D9E8A, Traes_4AS_EDC478940, Traes_4BL_0E308269D, Traes_4BL_0EFF9A043, Traes_4BL_16B392195, Traes_4BL_1C7601559, Traes_4BL_1E28F36CC, Traes_4BL_287CE7BD0,
Traes_4BL_3B528CA04, Traes_4BL_3D73765CE, Traes_4BL_46BE39DD3, Traes_4BL_49AA905EA, Traes_4BL_53D8405B8, Traes_4BL_56CAC194E, Traes_4BL_58D2012E5, Traes_4BL_5FCA04C3B, Traes_4BL_6D714F995, Traes_4BL_786364758, Traes_4BL_83247661B, Traes_4BL_8E58F5D47, Traes_4BL_94A4E52E6, Traes_4BL_94B68D0A1, Traes_4BL_97A54468E, Traes_4BL_A56D87178, Traes_4BL_B181F1FD2, Traes_4BL_B2C3C5616, Traes_4BL_BED8EA76D, Traes_4BL_CB7BBC8A1, Traes_4BL_CDACE3D5D, Traes_4BL_D555D1967, Traes_4BL_DEC508800, Traes_4BL_ED719E854, Traes_4BL_EDE7EA89C,
Traes_4BL_F0D2B09D9, Traes_4BL_F68753702, Traes_4BL_FA7EB1648, Traes_4BS_06A528D27, Traes_4BS_071914ED5, Traes_4BS_1482BFF9F, Traes_4BS_2133E3AAC, Traes_4BS_217F02E63, Traes_4BS_22BF91408, Traes_4BS_28D2F8459, Traes_4BS_2F046D6EB, Traes_4BS_345A10250, Traes_4BS_6943FED4B, Traes_4BS_6BEA71161, Traes_4BS_6D714F995, Traes_4BS_83AF90FC5, Traes_4BS_8B1CC4B8C, Traes_4BS_9DA03B95D1, Traes_4BS_A410C2C7F, Traes_4BS_AE037BE90, Traes_4BS_AE3ECD813, Traes_4BS_B08F7292A, Traes_4BS_B0C2AE2C3, Traes_4BS_BE3874083, Traes_4BS_CBBA8D8D1,
Traes_4BS_DF44499A6, Traes_4BS_E175EFCE9, Traes_4BS_E34537698, Traes_4BS_E345376981, Traes_4BS_E46925D04, Traes_4BS_E636A3A3E, Traes_4BS_F02B98B35, Traes_4DL_08BACD57F, Traes_4DL_0CF2B8964, Traes_4DL_0E5AF62E0, Traes_4DL_10A782CA1, Traes_4DL_18ABDFE0C, Traes_4DL_18C8E4E5F, Traes_4DL_1EA1CB86A, Traes_4DL_2622B9692, Traes_4DL_2B0D45F5D, Traes_4DL_2C712AEC6, Traes_4DL_357EA96FB1, Traes_4DL_441EC23DF, Traes_4DL_4488A7886, Traes_4DL_4A5E87D71, Traes_4DL_4C78C56A4, Traes_4DL_5000CFFE3, Traes_4DL_5578D74E1, Traes_4DL_5D767DE50,
Traes_4DL_5F7339A1F, Traes_4DL_6016D34D6, Traes_4DL_65CDCF95A, Traes_4DL_66E2307871, Traes_4DL_6FC5CC3AB, Traes_4DL_74159402F, Traes_4DL_74F91F3BD, Traes_4DL_770FBF70E, Traes_4DL_777D39DE0, Traes_4DL_7A07A4D88, Traes_4DL_7A8919470, Traes_4DL_7ADC14F38, Traes_4DL_8583B5942, Traes_4DL_8ACB43847, Traes_4DL_8DB985308, Traes_4DL_9057FD0B6, Traes_4DL_95271457F, Traes_4DL_9562861FD, Traes_4DL_A176BCDB3, Traes_4DL_A9F1EF3C8, Traes_4DL_AF3718AC7, Traes_4DL_B1CE68D39, Traes_4DL_C179A31F6, Traes_4DL_C241BE8FE, Traes_4DL_C535DC340,
Traes_4DL_C92A85A25, Traes_4DL_CBBA40A58, Traes_4DL_DAB902886, Traes_4DL_DE7774064, Traes_4DL_DF44499A6, Traes_4DL_E8C68F6B9, Traes_4DL_E904B999B, Traes_4DL_FA9299BA2, Traes_4DL_FF875392B, Traes_4DS_0FB3F3EE9, Traes_4DS_0FB3F3EE91, Traes_4DS_10DE4ADAE, Traes_4DS_12AC132C6, Traes_4DS_12FDFA9F8, Traes_4DS_1A3810655, Traes_4DS_1A38106551, Traes_4DS_1A38106552, Traes_4DS_2092D79E9, Traes_4DS_2DD6AA827, Traes_4DS_3BBA59877, Traes_4DS_42A657188, Traes_4DS_478BB4898, Traes_4DS_4CF7C00FE, Traes_4DS_51F942BCB, Traes_4DS_5C2095EE7,
Traes_4DS_64470C9A5, Traes_4DS_707E999B4, Traes_4DS_8208D038E, Traes_4DS_82B77BE7E, Traes_4DS_9041DECDC, Traes_4DS_97A54468E, Traes_4DS_99EC36CD4, Traes_4DS_9C754D573, Traes_4DS_AD3240413, Traes_4DS_ADDF0A700, Traes_4DS_B22F6AB77, Traes_4DS_C917B7464, Traes_4DS_CECAC33D6, Traes_4DS_D4CDC5EC3, Traes_4DS_E1180A6E5, Traes_4DS_E39A952AD, Traes_4DS_EC0056B94, Traes_4DS_F868AFC87, Traes_4DS_FBA13E320, Traes_5AL_0CC44448F, Traes_5AL_165FA148E, Traes_5AL_1669E674D, Traes_5AL_256BEC5B9, Traes_5AL_2B3E859B3, Traes_5AL_2D858B4E7,
Traes_5AL_33293FD90, Traes_5AL_34B37D21F, Traes_5AL_39361A54B, Traes_5AL_4C72C5BCB, Traes_5AL_50ED52F0C, Traes_5AL_5127CEB66, Traes_5AL_5A732E32F, Traes_5AL_608E48B3B, Traes_5AL_62F293F07, Traes_5AL_72A928516, Traes_5AL_7597FBA4D, Traes_5AL_76DC44E77, Traes_5AL_8008803A5, Traes_5AL_8663B988E, Traes_5AL_87C8496BE, Traes_5AL_923AEF5EB, Traes_5AL_973AE97A2, Traes_5AL_97CCD3702, Traes_5AL_98E4B09F2, Traes_5AL_B7D6EC6B4, Traes_5AL_CC12189FF, Traes_5AL_D192E4CE6, Traes_5AL_DC4F6F9EE, Traes_5AL_DF44499A6, Traes_5AL_E5D1F3799,
Traes_5AL_E8D0BB87B, Traes_5AL_EA9F6C15D, Traes_5AL_F1F202C88, Traes_5AL_F7F74B313, Traes_5AS_1FE89A6BA, Traes_5AS_4237C6A31, Traes_5AS_442E39DD4, Traes_5AS_59959F60C, Traes_5AS_5A7E40F71, Traes_5AS_6051215AE, Traes_5AS_6DFE37F47, Traes_5AS_780CFEDC8, Traes_5AS_92A2943D1, Traes_5AS_B9B99F1F2, Traes_5AS_DC322FEA9, Traes_5AS_DF44499A6, Traes_5BL_04768821D, Traes_5BL_04E55D69B, Traes_5BL_051E1F5B0, Traes_5BL_063A12847, Traes_5BL_0948B4BFA, Traes_5BL_1126D831F, Traes_5BL_11590C35D, Traes_5BL_11818F347, Traes_5BL_11A43A5CE,
Traes_5BL_153BEEBD9, Traes_5BL_15797AE03, Traes_5BL_1638411DC, Traes_5BL_16D3D8BEC, Traes_5BL_1FEE55AB1, Traes_5BL_2247AB348, Traes_5BL_36FA5F5A2, Traes_5BL_3747CBE22, Traes_5BL_3B94337F4, Traes_5BL_3EDC2B2CE, Traes_5BL_41539A95C, Traes_5BL_426C96BAF, Traes_5BL_4497A137C, Traes_5BL_47F837F66, Traes_5BL_4AB318AA4, Traes_5BL_5068B2E40, Traes_5BL_57816A701, Traes_5BL_5FEE689AE, Traes_5BL_63E444E80, Traes_5BL_65B39D3FB, Traes_5BL_67E130148, Traes_5BL_683438ECC, Traes_5BL_6B13EABF1, Traes_5BL_6F6B065BF, Traes_5BL_74102FAB5,
Traes_5BL_7F755F807, Traes_5BL_81BF60AE7, Traes_5BL_8C4C32086, Traes_5BL_8D9889D5B, Traes_5BL_90FA336C8, Traes_5BL_94EE812D7, Traes_5BL_964089395, Traes_5BL_97A54468E, Traes_5BL_9DD6CE991, Traes_5BL_9F73E599F, Traes_5BL_A14FCABD5, Traes_5BL_A841A18B6, Traes_5BL_A8D1D2178, Traes_5BL_B038BE0A3, Traes_5BL_B0CB4CEA3, Traes_5BL_B1C98E55D, Traes_5BL_B1C98E55D1, Traes_5BL_B1F1A4CFF, Traes_5BL_B41353A2A, Traes_5BL_B978074E7, Traes_5BL_BB574E77D, Traes_5BL_C52B6F6D6, Traes_5BL_C78416D4E, Traes_5BL_D7BE0A670, Traes_5BL_DD15F9D4D,
Traes_5BL_DF44499A6, Traes_5BL_DF44499A61, Traes_5BL_E0966FFC5, Traes_5BL_E3ED26EAF1, Traes_5BL_E4DC98C10, Traes_5BL_ECA1F38B8, Traes_5BL_ED9E423FA, Traes_5BL_EF4C578F2, Traes_5BL_F04718899, Traes_5BL_F48317F91, Traes_5BL_F977DE803, Traes_5BS_005D97445, Traes_5BS_045DAA841, Traes_5BS_051E309BD, Traes_5BS_197E3DE21, Traes_5BS_24E6B4649, Traes_5BS_360DD5644, Traes_5BS_51F40E120, Traes_5BS_5453D6DBD, Traes_5BS_843A6C65C, Traes_5BS_8598410AA, Traes_5BS_8845C568B, Traes_5BS_A8526991C, Traes_5BS_B86E5FBD6, Traes_5BS_D87BD194D,
Traes_5BS_DD8CB5574, Traes_5BS_E3A6CF9D8, Traes_5BS_EFE196D2A, Traes_5BS_F128385EB, Traes_5BS_F63C4ECAE, Traes_5DL_04102EC01, Traes_5DL_05CCBAC11, Traes_5DL_1521D205A, Traes_5DL_191C18950, Traes_5DL_1C408ED3D, Traes_5DL_2EF1B221F, Traes_5DL_2FBF68A7E, Traes_5DL_32522985E, Traes_5DL_37162D107, Traes_5DL_3BD928E29, Traes_5DL_3FE69E650, Traes_5DL_416D7E460, Traes_5DL_447605CBA, Traes_5DL_45B56AC1F, Traes_5DL_4B8443BA3, Traes_5DL_512F36090, Traes_5DL_552D892DE, Traes_5DL_5C5BE1C3D, Traes_5DL_603FB8C76, Traes_5DL_724CF18AE,
Traes_5DL_7D04C8E67, Traes_5DL_81B7F12B4, Traes_5DL_835C03C28, Traes_5DL_8547B9A26, Traes_5DL_8629EC029, Traes_5DL_8D2F67120, Traes_5DL_913160EE8, Traes_5DL_9D5B8442D, Traes_5DL_9EECA9C49, Traes_5DL_A8E5FABDD, Traes_5DL_B26B52527, Traes_5DL_B27E96B65, Traes_5DL_B68F9C403, Traes_5DL_BCEFD69DA, Traes_5DL_C044CD644, Traes_5DL_C48A077A1, Traes_5DL_C538965B2, Traes_5DL_C5FF54754, Traes_5DL_C70900421, Traes_5DL_C7A005719, Traes_5DL_C8DD690B3, Traes_5DL_DE930D8C9, Traes_5DL_DF44499A6, Traes_5DL_DFAFC3A75, Traes_5DL_E178F5BCE,
Traes_5DL_E17ED0E3F, Traes_5DL_E267C60B5, Traes_5DL_E274F1733, Traes_5DL_E400A5773, Traes_5DL_EDDFDB6FE, Traes_5DL_F1679611A, Traes_5DL_F6C0F4E7B, Traes_5DL_F89F21E65, Traes_5DL_FA51A1F01, Traes_5DL_FF25C03661, Traes_5DS_0188CB5B2, Traes_5DS_0C77B3653, Traes_5DS_0F4014DA2, Traes_5DS_1638411DC, Traes_5DS_17D3A0232, Traes_5DS_1BC343313, Traes_5DS_2231614CA, Traes_5DS_27490F707, Traes_5DS_3D05CCD96, Traes_5DS_46DA59A21, Traes_5DS_581AB88F8, Traes_5DS_5DB217D0C, Traes_5DS_6A465CAC0, Traes_5DS_7C3E8B2F2, Traes_5DS_90CB888B8,
Traes_5DS_9287AE34E, Traes_5DS_93720B26F, Traes_5DS_97A54468E, Traes_5DS_A482D4324, Traes_5DS_A9B1E0E58, Traes_5DS_BEBF18ED8, Traes_5DS_BF6C4095F, Traes_5DS_BF957F0AF, Traes_5DS_DB660A02F, Traes_5DS_DF44499A6, Traes_5DS_FA576F870, Traes_6AL_032B203F2, Traes_6AL_05D49B5F3, Traes_6AL_114B7F479, Traes_6AL_1F49DBDC4, Traes_6AL_25E0D628A, Traes_6AL_2722E6FD6, Traes_6AL_2DA33314A, Traes_6AL_487ACBF08, Traes_6AL_49F9AF7F9, Traes_6AL_4C5603165, Traes_6AL_535D22F5B, Traes_6AL_584A2B1AE, Traes_6AL_5B7ABAB4B, Traes_6AL_5B8A6733E,
Traes_6AL_5E6540D57, Traes_6AL_613DE7464, Traes_6AL_671AFD8EF, Traes_6AL_6D310D2B0, Traes_6AL_6E9EB1143, Traes_6AL_708A5332C, Traes_6AL_75C0A8A03, Traes_6AL_78E77529E, Traes_6AL_82D428A34, Traes_6AL_856B15B49, Traes_6AL_8C94AE87C, Traes_6AL_95D25737E, Traes_6AL_97A54468E, Traes_6AL_97A54468E1, Traes_6AL_97A54468E2, Traes_6AL_97A54468E3, Traes_6AL_97FD8CDCC, Traes_6AL_983FFBDC8, Traes_6AL_9AC9EDDFC, Traes_6AL_9FD263FF1, Traes_6AL_A57FD5E1C, Traes_6AL_BBFDA9FE7, Traes_6AL_C0E74F959, Traes_6AL_D85109FAA, Traes_6AL_DF44499A6,
Traes_6AL_E3D339D1D, Traes_6AL_E970EFE60, Traes_6AL_EBF361E1D, Traes_6AL_EEA5F4238, Traes_6AL_F099F366F, Traes_6AL_F587317F4, Traes_6AL_FFC054BE1, Traes_6AS_007C8E007, Traes_6AS_08A4C51E3, Traes_6AS_0947AE44C, Traes_6AS_0A72D3AF5, Traes_6AS_0DED4DD5A, Traes_6AS_10D92215D, Traes_6AS_157EE288B, Traes_6AS_243D71FF5, Traes_6AS_37D27137E, Traes_6AS_38199805A, Traes_6AS_3A682BA20, Traes_6AS_48348060E, Traes_6AS_4DBDD564B, Traes_6AS_5EF608B8E, Traes_6AS_63F1CBBE1, Traes_6AS_652C21F64, Traes_6AS_7B3C53009, Traes_6AS_8A7A8CC98,
Traes_6AS_97A54468E, Traes_6AS_A1CD1A773, Traes_6AS_A8C8A0C97, Traes_6AS_BDB3A336E, Traes_6AS_BF1CBF53D, Traes_6AS_C9863C451, Traes_6AS_D537A116B, Traes_6AS_DE66A9B31, Traes_6AS_DF44499A6, Traes_6AS_DFDE4E87C, Traes_6AS_EC960DF58, Traes_6AS_EF8AACC4B, Traes_6AS_F0DFF389D, Traes_6AS_F98A046A4, Traes_6BL_049B3699A, Traes_6BL_04C9DC567, Traes_6BL_0F293EE95, Traes_6BL_1294C2F9E, Traes_6BL_147E7F63C, Traes_6BL_2121B94D4, Traes_6BL_222F4A4F7, Traes_6BL_2B7EC4BEA, Traes_6BL_322DA92B5, Traes_6BL_470ECDCDF, Traes_6BL_4A774D9D6,
Traes_6BL_4EF1540EC, Traes_6BL_5398FC2EF, Traes_6BL_6D1E03CE4, Traes_6BL_71992735B, Traes_6BL_729B4C623, Traes_6BL_7BD68BAC2, Traes_6BL_8C33E4296, Traes_6BL_9595149EA, Traes_6BL_97A54468E, Traes_6BL_98D63690F, Traes_6BL_9ACF2DC77, Traes_6BL_A1BBEE7D1, Traes_6BL_A7F53D968, Traes_6BL_A983CF655, Traes_6BL_ABD5D7417, Traes_6BL_B2DD35784, Traes_6BL_C0AD8A875, Traes_6BL_C76300C4F, Traes_6BL_C7A6176D8, Traes_6BL_D7EFA2F18, Traes_6BL_D92FBEF7E, Traes_6BS_0FAAF3FB2, Traes_6BS_13CAC475F, Traes_6BS_15113A66E, Traes_6BS_21E4C03A3,
Traes_6BS_2D0054D1F, Traes_6BS_2F2D81FF5, Traes_6BS_320B62EB5, Traes_6BS_3D67A0818, Traes_6BS_4258B1573, Traes_6BS_444F0E79E, Traes_6BS_562BA5C37, Traes_6BS_6E4ED00B5, Traes_6BS_7108E741B, Traes_6BS_82F5BF11F, Traes_6BS_8D93E306E, Traes_6BS_8DE3B76C4, Traes_6BS_B577BF860, Traes_6BS_CC542CEA1, Traes_6BS_CD19B82EC, Traes_6BS_CE8D23A4C, Traes_6BS_DF44499A6, Traes_6BS_E52059EA3, Traes_6BS_F3C47A94B, Traes_6BS_F47E1B8D6, Traes_6BS_FB32BDD5B, Traes_6DL_00650EDD1, Traes_6DL_0E28BDBD3, Traes_6DL_19F1042C7, Traes_6DL_1EF30A89C,
Traes_6DL_1F6E2665D, Traes_6DL_275FA4D5F, Traes_6DL_29F162FB2, Traes_6DL_2A5CCBE77, Traes_6DL_2E798DCCC, Traes_6DL_3A42E1C80, Traes_6DL_42A839B66, Traes_6DL_4C7745713, Traes_6DL_545C1C827, Traes_6DL_62C36149A, Traes_6DL_64EDA85A0, Traes_6DL_6C0F2773A, Traes_6DL_6D009A115, Traes_6DL_6EC4546ED, Traes_6DL_710F6519F, Traes_6DL_78FEA1922, Traes_6DL_841304DCB, Traes_6DL_881E1EC7B, Traes_6DL_890A310141, Traes_6DL_8D3AF7514, Traes_6DL_8E776FEBA, Traes_6DL_917D35DED, Traes_6DL_97835A538, Traes_6DL_A55FAFA91, Traes_6DL_AAFBD5279,
Traes_6DL_AF22388FE, Traes_6DL_B25D01F8D, Traes_6DL_B62FB0893, Traes_6DL_BFF2173C8, Traes_6DL_C92E65D4C, Traes_6DL_CCA52705A, Traes_6DL_CF7D4D7CA, Traes_6DL_CFC4DC07B, Traes_6DL_D76DC0E80, Traes_6DL_DE8BCB083, Traes_6DL_EEB5BD8A2, Traes_6DL_EEF520CBE, Traes_6DL_FF4C8C4AB, Traes_6DS_188F5C9A2, Traes_6DS_2249907AB, Traes_6DS_26F885FEC, Traes_6DS_298A05A8D, Traes_6DS_402EC38AD, Traes_6DS_5D692576D, Traes_6DS_5F85B417A, Traes_6DS_6424C38F2, Traes_6DS_67D80DA68, Traes_6DS_722E95799, Traes_6DS_893F318A9, Traes_6DS_89CCF9552,
Traes_6DS_958B4FCE5, Traes_6DS_97A54468E, Traes_6DS_97A54468E1, Traes_6DS_99FFCA1F2, Traes_6DS_AC17CBFAA, Traes_6DS_B5AEC0206, Traes_6DS_BA96516A5, Traes_6DS_BC6CEA940, Traes_6DS_BF2C8D0EE, Traes_6DS_C552E63B3, Traes_6DS_C59B6322F, Traes_6DS_C9D43F477, Traes_6DS_C9D764516, Traes_6DS_D83B2D84C, Traes_6DS_FB1F4299D, Traes_7AL_13AE7EEC0, Traes_7AL_141AE335A, Traes_7AL_32F8312B6, Traes_7AL_3FCCB8565, Traes_7AL_469B2EE88, Traes_7AL_4A518CDE1, Traes_7AL_4B445A9F61, Traes_7AL_4B8348CBB, Traes_7AL_63846DF57, Traes_7AL_66779BB7C,
Traes_7AL_7721BC6D6, Traes_7AL_7D30B49F4, Traes_7AL_7E1C0EDEE, Traes_7AL_82154666C, Traes_7AL_92A80A4DC, Traes_7AL_954B17328, Traes_7AL_97A54468E, Traes_7AL_9C5630A4A, Traes_7AL_B6140CC4C, Traes_7AL_B6140CC4C1, Traes_7AL_BABE83E7B, Traes_7AL_BF9F08371, Traes_7AL_C4A1E88AB, Traes_7AL_C64F17133, Traes_7AL_C7CF7087B, Traes_7AL_D0C817957, Traes_7AL_DA0239FF0, Traes_7AL_DF44499A6, Traes_7AL_E31C941C3, Traes_7AL_E4AC651D8, Traes_7AL_E6265F006, Traes_7AL_E72D60708, Traes_7AL_E912F3106, Traes_7AL_E912F31061, Traes_7AL_ED3903425,
Traes_7AL_EE3CD1CF3, Traes_7AL_F0FC9571E, Traes_7AL_F36D340F4, Traes_7AL_FB86BD67D, Traes_7AS_0AF1A4BC6, Traes_7AS_160EEE9A4, Traes_7AS_2D1970A51, Traes_7AS_3ACEAEE81, Traes_7AS_4E944F697, Traes_7AS_4EC7D579E, Traes_7AS_515A9DCA6, Traes_7AS_516D78F25, Traes_7AS_54EA44F9F, Traes_7AS_5642C761D, Traes_7AS_6418628B9, Traes_7AS_668B1DBD5, Traes_7AS_71B4C13A6, Traes_7AS_798CCB56A, Traes_7AS_7C9049D8B, Traes_7AS_7CAF47030, Traes_7AS_963C2EC6C, Traes_7AS_96FE1E652, Traes_7AS_979D13652, Traes_7AS_9EC347376, Traes_7AS_A24367AD8,
Traes_7AS_AA598441C, Traes_7AS_B3FA4468A, Traes_7AS_BF53B27BB, Traes_7AS_D2C7C1F43, Traes_7AS_D56F0F9E5, Traes_7AS_D729BE019, Traes_7AS_DF44499A6, Traes_7AS_ED5778D91, Traes_7AS_F69BFB93E, Traes_7AS_F768C4A6D, Traes_7AS_FBC70A9FA, Traes_7AS_FF757AF79, Traes_7BL_0816C9365, Traes_7BL_0B37AC545, Traes_7BL_0B7990752, Traes_7BL_13006780E, Traes_7BL_1D7C441C5, Traes_7BL_21C5D582F, Traes_7BL_29A5DB0A1, Traes_7BL_314FA64E2, Traes_7BL_3E835E665, Traes_7BL_3FD446C53, Traes_7BL_45D46CC92, Traes_7BL_466F701B8, Traes_7BL_57F31555F,
Traes_7BL_59577D41B, Traes_7BL_64B1D1CF7, Traes_7BL_66478C383, Traes_7BL_7DA05007E, Traes_7BL_8B01EC236, Traes_7BL_9FF01A189, Traes_7BL_A38105EC0, Traes_7BL_ACB2904C2, Traes_7BL_ACF0445BA, Traes_7BL_AF53DB60C, Traes_7BL_B2D006DAC, Traes_7BL_C02A375C1, Traes_7BL_C879879D9, Traes_7BL_D0AF3A86B, Traes_7BL_D5D98306F, Traes_7BL_D618A53A2, Traes_7BL_D7A6781C8, Traes_7BL_DEB3C7FE1, Traes_7BL_DF6FB3A22, Traes_7BL_E0DACEF5E, Traes_7BL_F1C6DB7FB, Traes_7BL_F50F165E1, Traes_7BL_F6CEE2853, Traes_7BL_F6DB20F2C, Traes_7BS_132BCBF59,
Traes_7BS_27CB26083, Traes_7BS_3F1DBF445, Traes_7BS_409FCD3031, Traes_7BS_5A8D77686, Traes_7BS_5F0566C0C, Traes_7BS_620C9EB66, Traes_7BS_6DFE37F47, Traes_7BS_6EBE7C904, Traes_7BS_70A64FD98, Traes_7BS_8270B6C7A, Traes_7BS_8BF10E322, Traes_7BS_9B69EEDDB, Traes_7BS_DA5EE1BE2, Traes_7BS_E0FB8CAAC, Traes_7BS_EC4604E92, Traes_7DL_00D4360D8, Traes_7DL_045E278E7, Traes_7DL_07AD7F716, Traes_7DL_0ABB309BB, Traes_7DL_0D6B73511, Traes_7DL_12A596E76, Traes_7DL_169CD87B0, Traes_7DL_1D706DDE7, Traes_7DL_208961165, Traes_7DL_2A9022A94,
Traes_7DL_2C70F034C, Traes_7DL_321305370, Traes_7DL_38242DA21, Traes_7DL_3AED066DB, Traes_7DL_3BA7EF708, Traes_7DL_439CC6EA0, Traes_7DL_4409EDF06, Traes_7DL_4D1447B6A, Traes_7DL_4E708FCE6, Traes_7DL_4E7722640, Traes_7DL_51CA70B80, Traes_7DL_55C97796D, Traes_7DL_55C97796D1, Traes_7DL_59FB5751B, Traes_7DL_5D114AED4, Traes_7DL_629F743B4, Traes_7DL_67AB0F62C, Traes_7DL_6F6E91869, Traes_7DL_7B0741318, Traes_7DL_7C5EAB9C9, Traes_7DL_9100E37EC, Traes_7DL_930094B08, Traes_7DL_9747B5521, Traes_7DL_97A54468E, Traes_7DL_98E97291B,
Traes_7DL_9D207AC31, Traes_7DL_A00C4C0C4, Traes_7DL_A144D37CC, Traes_7DL_A83992EF8, Traes_7DL_AA52F287A, Traes_7DL_AC37D2EF4, Traes_7DL_B76848797, Traes_7DL_B8FCF6E36, Traes_7DL_BF67B56A8, Traes_7DL_C351A98B2, Traes_7DL_C39B4A1C4, Traes_7DL_C6301187A, Traes_7DL_D350B7C25, Traes_7DL_D80BDC31F, Traes_7DL_DA1DEADFB, Traes_7DL_E374EE2DF, Traes_7DL_EEE54D74F, Traes_7DL_F557D0757, Traes_7DL_FE781AFA5, Traes_7DL_FF731FD07, Traes_7DS_02D084CF2, Traes_7DS_037C11710, Traes_7DS_0F9499EB6, Traes_7DS_3982DD668, Traes_7DS_43B1D294B,
Traes_7DS_48F80B9ED, Traes_7DS_4A73E8704, Traes_7DS_508AA14FD, Traes_7DS_5159E3934, Traes_7DS_5F3927B68, Traes_7DS_5F50D2A86, Traes_7DS_64CC792B1, Traes_7DS_677D1DF9F, Traes_7DS_6D03F5225, Traes_7DS_700D22A3B, Traes_7DS_7ABAD89A9, Traes_7DS_80767C575, Traes_7DS_814109E8B, Traes_7DS_A5B41D1FC, Traes_7DS_AB0063463, Traes_7DS_B93F30769, Traes_7DS_C80D1B7F1, Traes_7DS_CC963E5C2, Traes_7DS_D417E8FEF, Traes_7DS_D70C0349B, Traes_7DS_DE9D90A75, Traes_7DS_E11D4E72C, Traes_7DS_E6ACF1878, Traes_7DS_F4A7C367F
